Organism: Candidatus Nitrosocosmicus arcticus. Proteins placed by automatic annotation (unreviewed entries).

Member: ribonucleoside-diphosphate reductase (EC 1.17.4.1). Genes: nrdZ (NARC_130092, A0A557ST22)
  a 2'-deoxyribonucleoside 5'-diphosphate + [thioredoxin]-disulfide + H2O = a ribonucleoside 5'-diphosphate + [thioredoxin]-dithiol [RHEA:23252]

Pathway: DNA replication (genetic information processing) in Candidatus Nitrosocosmicus arcticus.
